N-acetylmuramate degradation in Aureicoccus marinus

Class: Amino-sugar metabolism. Proteins placed by automatic annotation (unreviewed entries).

Member: N-acetylmuramic acid 6-phosphate etherase (EC 4.2.1.126). Genes: murQ (BST99_02290, A0A2S7T549)
  N-acetyl-D-muramate 6-phosphate + H2O = N-acetyl-D-glucosamine 6-phosphate + (R)-lactate [RHEA:26410]
